AGORA2 Acaryochloris marina MBIC11017: Reactions with no subsystem
Organism: Acaryochloris marina MBIC11017
20 reactions and 17 genes.

- ADP [cytosol] + 4 H+ [periplasm] + phosphate [cytosol] → ATP [cytosol] + H2O [cytosol] + 3 H+ [cytosol]. ATP synthase (four protons for one ATP), periplasmatic, no gene assigned.
- 2 Ferrocytochrome C + 2 H+ + 0.5 O2 → 2 Ferricytochrome c + H2O in the cytosol. cytochrome-c oxidase (2 protons) (EC 1.9.3.1), encoded by Acaryochloris_marina_MBIC11017__.RAST.CDS.4629 or Acaryochloris_marina_MBIC11017__.RAST.CDS.4628 or Acaryochloris_marina_MBIC11017__.RAST.CDS.4627.
- 2 Ferrocytochrome C [cytosol] + 6 H+ [cytosol] + 0.5 O2 [cytosol] → 2 Ferricytochrome c [cytosol] + H2O [cytosol] + 4 H+ [periplasm]. cytochrome-c oxidase (H+/e- = 2), periplasmatic, no gene assigned.
- 2 H+ [cytosol] + 0.5 O2 [cytosol] + Ubiquinol-8 [cytosol] → H2O [cytosol] + 2 H+ [periplasm] + Ubiquinone-8 [cytosol]. cytochrome oxidase bd (ubiquinol-8: 2 protons), periplasmatic, no gene assigned.
- Hydrogen [cytosol] + 2 H+ [cytosol] + Ubiquinone-8 [cytosol] → 2 H+ [periplasm] + Ubiquinol-8 [cytosol]. hydrogenase (ubiquinone-8: 2 protons), periplasmatic, no gene assigned.
- H+ + NADH + Ubiquinone-8 → NAD+ + Ubiquinol-8 in the cytosol. NADH dehydrogenase (ubiquinone-8 ) (EC 1.6.5.3), encoded by Acaryochloris_marina_MBIC11017__.RAST.CDS.6208 or Acaryochloris_marina_MBIC11017__.RAST.CDS.2693 or Acaryochloris_marina_MBIC11017__.RAST.CDS.1188.
- 4.5 H+ [cytosol] + NADH [cytosol] + Ubiquinone-8 [cytosol] → 3.5 H+ [periplasm] + NAD+ [cytosol] + Ubiquinol-8 [cytosol]. NADH dehydrogenase (ubiquinone-8 & 3.5 protons), periplasmatic, no gene assigned.
- 2-Demethylmenaquinone 8 [cytosol] + 3.8 H+ [cytosol] + NADH [cytosol] → 2-Demethylmenaquinol 8 [cytosol] + 2.8 H+ [periplasm] + NAD+ [cytosol]. NADH dehydrogenase (demethylmenaquinone-8 & 2.8 protons), periplasmatic, no gene assigned.
- 2-Demethylmenaquinone 8 + H+ + NADH → 2-Demethylmenaquinol 8 + NAD+ in the cytosol. NADH dehydrogenase (demethylmenaquinone-8 & 0 protons) (EC 1.6.5.3), encoded by Acaryochloris_marina_MBIC11017__.RAST.CDS.1188 or Acaryochloris_marina_MBIC11017__.RAST.CDS.2693 or Acaryochloris_marina_MBIC11017__.RAST.CDS.6208.
- H+ + NADPH + Ubiquinone-8 → NADP+ + Ubiquinol-8 in the cytosol. NADPH Quinone Reductase (Ubiquinone-8) (EC 1.6.5.10), encoded by (Acaryochloris_marina_MBIC11017__.RAST.CDS.1351 or Acaryochloris_marina_MBIC11017__.RAST.CDS.6422) and (Acaryochloris_marina_MBIC11017__.RAST.CDS.2143 or Acaryochloris_marina_MBIC11017__.RAST.CDS.132) and Acaryochloris_marina_MBIC11017__.RAST.CDS.131 and Acaryochloris_marina_MBIC11017__.RAST.CDS.2142 and Acaryochloris_marina_MBIC11017__.RAST.CDS.3336 and Acaryochloris_marina_MBIC11017__.RAST.CDS.1363.
- 2-Demethylmenaquinone 8 + H+ + NADPH → 2-Demethylmenaquinol 8 + NADP+ in the cytosol. NADPH Quinone Reductase (2-Demethylmenaquinone-8) (EC 1.6.5.10), encoded by Acaryochloris_marina_MBIC11017__.RAST.CDS.2142 and Acaryochloris_marina_MBIC11017__.RAST.CDS.3336 and Acaryochloris_marina_MBIC11017__.RAST.CDS.131 and Acaryochloris_marina_MBIC11017__.RAST.CDS.1363 and (Acaryochloris_marina_MBIC11017__.RAST.CDS.1351 or Acaryochloris_marina_MBIC11017__.RAST.CDS.6422) and (Acaryochloris_marina_MBIC11017__.RAST.CDS.132 or Acaryochloris_marina_MBIC11017__.RAST.CDS.2143).
- 2 H+ [cytosol] + Nitrate [cytosol] + Ubiquinol-8 [cytosol] → H2O [cytosol] + 2 H+ [periplasm] + Nitrite [cytosol] + Ubiquinone-8 [cytosol]. Nitrate reductase (Ubiquinol-8), periplasmatic, no gene assigned.
- 5 H+ + 3 NADH + Nitrite → 2 H2O + 3 NAD+ + Ammonium in the cytosol. nitrite Reductase (NADH) (EC 1.7.1.15), encoded by Acaryochloris_marina_MBIC11017__.RAST.CDS.2983 and Acaryochloris_marina_MBIC11017__.RAST.CDS.3214 and Acaryochloris_marina_MBIC11017__.RAST.CDS.3212.
- 5 H+ + 3 NADPH + Nitrite → 2 H2O + 3 NADP+ + Ammonium in the cytosol. Nitrite reductase (NADP) (EC 1.7.1.4), encoded by Acaryochloris_marina_MBIC11017__.RAST.CDS.3214 or Acaryochloris_marina_MBIC11017__.RAST.CDS.3212.
- 2 H+ [cytosol] + Menaquinol 8 [cytosol] + 0.5 O2 [cytosol] → H2O [cytosol] + 2 H+ [periplasm] + Menaquinone 8 [cytosol]. cytochrome oxidase bd (menaquinol-8: 2 protons), periplasmatic, no gene assigned.
- H+ + Menaquinone 8 + NADH → Menaquinol 8 + NAD+ in the cytosol. NADH dehydrogenase (menaquinone-8 & 0 protons) (EC 1.6.5.3), encoded by Acaryochloris_marina_MBIC11017__.RAST.CDS.2693 or Acaryochloris_marina_MBIC11017__.RAST.CDS.1188 or Acaryochloris_marina_MBIC11017__.RAST.CDS.6208.
- 2 H+ [cytosol] + Menaquinol 8 [cytosol] + Nitrate [cytosol] → H2O [cytosol] + 2 H+ [periplasm] + Menaquinone 8 [cytosol] + Nitrite [cytosol]. Nitrate reductase (Menaquinol-8), periplasmatic, no gene assigned.
- 3 H+ [cytosol] + Menaquinone 8 [cytosol] + NADH [cytosol] → 2 H+ [periplasm] + Menaquinol 8 [cytosol] + NAD+ [cytosol]. NADH dehydrogenase (menaquinone-8 & 2 protons), periplasmatic, no gene assigned.
- H+ + Menaquinone 8 + NADPH → Menaquinol 8 + NADP+ in the cytosol. NADPH Quinone Reductase (Menaquinone-8) (EC 1.6.5.10), encoded by (Acaryochloris_marina_MBIC11017__.RAST.CDS.6422 or Acaryochloris_marina_MBIC11017__.RAST.CDS.1351) and (Acaryochloris_marina_MBIC11017__.RAST.CDS.2143 or Acaryochloris_marina_MBIC11017__.RAST.CDS.132) and Acaryochloris_marina_MBIC11017__.RAST.CDS.131 and Acaryochloris_marina_MBIC11017__.RAST.CDS.2142 and Acaryochloris_marina_MBIC11017__.RAST.CDS.3336 and Acaryochloris_marina_MBIC11017__.RAST.CDS.1363.
- 0.0030965 10-Formyltetrahydrofolate + 0.0030965 2-Demethylmenaquinone 8 + 0.0030965 5-Methyltetrahydrofolate + 0.0030965 acyl carrier protein + 0.025011 Peptidoglycan polymer (n subunits) + 0.0030965 Adenosylcobalamin + 0.42793 L-alanine + 0.0030965 S-Adenosyl-L-methionine + 0.2467 L-arginine + 0.20083 L-asparagine + 0.20083 L-aspartate + 40.1102 ATP + 0.0030965 calcium(2+) + 0.0030965 Chloride + 0.010648 cardiolipin (tetraoctadecanoyl, n-C18:0) + 0.010648 cardiolipin (14-methyl-hexadecanoyl, anteiso-C17) + 0.010648 cardiolipin (15-methyl-hexadecanoyl, iso-C17) + 0.0030965 CoA + 0.0030965 Co2+ + 0.025011 core oligosaccharide lipid A + 0.084104 CTP + 0.0030965 Cu2+ + 0.076147 L-cysteine + 0.016997 dATP + 0.015046 dCTP + 0.015046 dGTP + DNA replication + 0.02504 dTDP-L-rhamnose + 0.016997 dTTP + 0.0030965 FAD + 0.0030965 Fe2+ + 0.0030965 Fe3+ + 0.21909 L-glutamine + 0.21909 L-glutamate + 0.50987 Glycine + 0.0030965 Reduced glutathione + 0.13541 GTP + 35.5403 H2O + 0.079264 L-histidine + 0.2418 L-isoleucine + 0.0030965 potassium + 0.02504 KDO(2)-lipid IV(A) with laurate + 0.37539 L-leucine + 0.28544 L-lysine + 0.1278 L-methionine + 0.0030965 magnesium + 0.0030965 Mn2+ + 0.0030965 Menaquinone 8 + 0.0030965 NAD+ + 0.0030965 NADP+ + 0.010648 phosphatidylethanolamine (dioctadecanoyl, n-C18:0) + 0.010648 Phosphatidylethanolamine (14-methyl-hexadecanoyl, anteiso-C17) + 0.010648 Phosphatidylethanolamine (15-methyl-hexadecanoyl, iso-C17) + 0.010648 Phosphatidylglycerol (dioctadecanoyl, n-C18:0) + 0.010648 Phosphatidylglycerol (14-methyl-hexadecanoyl, anteiso-C17) + 0.010648 Phosphatidylglycerol (15-methyl-hexadecanoyl, iso-C17) + 0.15452 L-phenylalanine + 0.0030965 Protoheme + 0.18435 L-proline + Protein biosynthesis + 0.0030965 Putrescine + 0.0030965 Pyridoxal 5-phosphate + 0.0030965 Ubiquinone-8 + 0.0030965 Riboflavin + RNA transcription + 0.17946 L-serine + 0.0030965 Siroheme + 0.0030965 sulfate + 0.0030965 Spermidine + 0.0030965 5,6,7,8-Tetrahydrofolate + 0.0030965 Thiamine diphosphate + 0.21107 L-threonine + 0.047202 L-tryptophan + 0.12068 L-tyrosine + 0.025011 Undecaprenyl diphosphate + 0.090832 UTP + 0.35223 L-valine + 0.0030965 Zinc → 0.025011 Peptidoglycan polymer (n-1 subunits) + 40 ADP + 0.0030965 apoprotein + Produced biomass + 0.0030965 Cobinamide + 0.0030965 5,6-Dimethylbenzimidazole + 40 H+ + 39.9969 phosphate + 0.4846 Diphosphate in the cytosol. bio1, no gene assigned.

Genes: Acaryochloris_marina_MBIC11017__.RAST.CDS.4629, Acaryochloris_marina_MBIC11017__.RAST.CDS.4628, Acaryochloris_marina_MBIC11017__.RAST.CDS.4627, Acaryochloris_marina_MBIC11017__.RAST.CDS.2693, Acaryochloris_marina_MBIC11017__.RAST.CDS.1188, Acaryochloris_marina_MBIC11017__.RAST.CDS.6208, Acaryochloris_marina_MBIC11017__.RAST.CDS.1351, Acaryochloris_marina_MBIC11017__.RAST.CDS.6422, Acaryochloris_marina_MBIC11017__.RAST.CDS.2143, Acaryochloris_marina_MBIC11017__.RAST.CDS.132, Acaryochloris_marina_MBIC11017__.RAST.CDS.131, Acaryochloris_marina_MBIC11017__.RAST.CDS.2142, Acaryochloris_marina_MBIC11017__.RAST.CDS.3336, Acaryochloris_marina_MBIC11017__.RAST.CDS.1363, Acaryochloris_marina_MBIC11017__.RAST.CDS.2983, Acaryochloris_marina_MBIC11017__.RAST.CDS.3214, Acaryochloris_marina_MBIC11017__.RAST.CDS.3212